One subsystem of EMBL GEMs Rhodococcus tukisamuensis NBRC 100609, a genome-scale metabolic model of Rhodococcus tukisamuensis NBRC 100609: 12 reactions and 15 genes.
The model file names no subsystems; reactions are grouped by the subsystem or pathway that their identifiers have in BiGG, VMH, KEGG or MetaCyc, so a group may be only a fragment of its pathway.

reaction | equation | compartment | EC | gene rule | PMID
Aspartate kinase | L-Aspartate + ATP ⇌ 4-Phospho-L-aspartate + ADP | cytosol | 2.7.2.4 | WP_072846631.1 | -
Aspartate-semialdehyde dehydrogenase | L-Aspartate 4-semialdehyde + NADP+ + Phosphate ⇌ 4-Phospho-L-aspartate + H+ + NADPH | cytosol | 1.2.1.11 | WP_072846630.1 | -
Homoserine dehydrogenase (NADPH) | L-Homoserine + NADP+ ⇌ L-Aspartate 4-semialdehyde + H+ + NADPH | cytosol | 1.1.1.3 | WP_072846411.1 | -
Dihydrodipicolinate synthase | L-Aspartate 4-semialdehyde + Pyruvate → 2,3-Dihydrodipicolinate + H+ + 2 H2O | cytosol | - | WP_072844145.1 | -
Dihydrodipicolinate reductase (NADPH) | 2,3-Dihydrodipicolinate + H+ + NADPH → NADP+ + 2,3,4,5-Tetrahydrodipicolinate | cytosol | 1.3.1.26 | WP_072843062.1 or WP_072844277.1 | -
Tetrahydrodipicolinate succinylase | H2O + Succinyl-CoA + 2,3,4,5-Tetrahydrodipicolinate → CoA + N-Succinyl-2-L-amino-6-oxoheptanedioate | cytosol | 2.3.1.117 | WP_072847096.1 or WP_083577426.1 | -
Succinyldiaminopimelate transaminase | 2-Oxoglutarate + N-Succinyl-LL-2,6-diaminoheptanedioate ⇌ L-Glutamate + N-Succinyl-2-L-amino-6-oxoheptanedioate | cytosol | 2.6.1.17 | WP_072842985.1 or WP_072847085.1 | -
Homoserine kinase | ATP + L-Homoserine → ADP + H+ + O-Phospho-L-homoserine | cytosol | 2.7.1.39 | WP_072846409.1 | -
Threonine synthase | H2O + O-Phospho-L-homoserine → Phosphate + L-Threonine | cytosol | 4.2.3.1 | WP_072846410.1 | -
Succinyl-diaminopimelate desuccinylase | H2O + N-Succinyl-LL-2,6-diaminoheptanedioate → LL-2,6-Diaminoheptanedioate + Succinate | cytosol | 3.5.1.18 | WP_072847103.1 | -
Diaminopimelate epimerase | LL-2,6-Diaminoheptanedioate ⇌ Meso-2,6-Diaminoheptanedioate | cytosol | 5.1.1.7 | WP_072844265.1 | -
Diaminopimelate decarboxylase | Meso-2,6-Diaminoheptanedioate + H+ → CO2 + L-Lysine | cytosol | 4.1.1.20 | WP_072846412.1 | -

Subsystem: Threonine and Lysine Metabolism